MapMan bin: Nucleotide metabolism > pyrimidines > catabolism > pseudouridine catabolic pathway > pseudouridine kinase (PUKI)
Species: Chenopodium quinoa
Database: MapMan bin assignment (MapMan store resource 546)
Identifier: 6.2.4.7.1
Parent bin: Nucleotide metabolism > pyrimidines > catabolism > pseudouridine catabolic pathway

Genes assigned to this bin (2):
- aur62011353-ra
- aur62016709-ra
